Riboflavin biosynthesis in Leersia perrieri

Class: Cofactor biosynthesis. Proteins placed by automatic annotation (unreviewed entries).

Sub-pathway: 5-amino-6-(D-ribitylamino)uracil from GTP
Step 1 of 4: GTP cyclohydrolase II (EC 3.5.4.25). Genes: LPERR02G17360 (A0A0D9VHD7), LPERR05G15170 (A0A0D9WHC4), LPERR08G15260 (A0A0D9X905)
  GTP + 4 H2O = 2,5-diamino-6-hydroxy-4-(5-phosphoribosylamino)-pyrimidine + formate + 2 phosphate + 3 H(+) [RHEA:23704]
Step 3 of 4. Genes: LPERR02G13260 (A0A0D9VFY0)
  2,5-diamino-6-hydroxy-4-(5-phosphoribosylamino)-pyrimidine + H2O = 2,5,6-triamino-4-hydroxypyrimidine + D-ribose 5-phosphate [RHEA:23436]
  5-amino-6-(5-phospho-D-ribosylamino)uracil + H2O = 5,6-diaminouracil + D-ribose 5-phosphate [RHEA:55020]

Sub-pathway: riboflavin from 2-hydroxy-3-oxobutyl phosphate and 5-amino-6-(D-ribitylamino)uracil
Step 1 of 2: 6,7-dimethyl-8-ribityllumazine synthase (EC 2.5.1.78). Genes: LPERR04G14020 (A0A0D9W6Q6)
  (2S)-2-hydroxy-3-oxobutyl phosphate + 5-amino-6-(D-ribitylamino)uracil = 6,7-dimethyl-8-(1-D-ribityl)lumazine + phosphate + 2 H2O + H(+) [RHEA:26152]

Not placed at a step:
Other members. Genes: LPERR02G13260 (A0A0D9VFX9), LPERR03G01290 (A0A0D9VNQ2)
